adenosine deoxyribonucleotides de novo biosynthesis

Organism: Zea mays Oh7B
Source: MaizeGDB_E2P2_Oh7B E2P2 pathway table (computationally predicted pathway/genome database)

Reaction steps:
1. ADP + a reduced thioredoxin => dADP + an oxidized thioredoxin + H2O (EC 1.17.4.1; ADPREDUCT-RXN)
   enzyme: ribonucleoside-diphosphate reductase, encoded by Zm00038ab080280, Zm00038ab278080, Zm00038ab287110, Zm00038ab391270, Zm00038ab395850
2. ATP + dADP => ADP + dATP (EC 2.7.4.6; DADPKIN-RXN)
   enzyme: nucleoside-diphosphate kinase, encoded by Zm00038ab024450, Zm00038ab083710, Zm00038ab185140, Zm00038ab304680, Zm00038ab329420, Zm00038ab353620, Zm00038ab385620, Zm00038ab431400

Genes (13): Zm00038ab080280, Zm00038ab278080, Zm00038ab287110, Zm00038ab391270, Zm00038ab395850, Zm00038ab024450, Zm00038ab083710, Zm00038ab185140, Zm00038ab304680, Zm00038ab329420, Zm00038ab353620, Zm00038ab385620, Zm00038ab431400

Identifier: PWY-7227
Pathway class: Adenosine Deoxyribonucleotide De Novo Biosynthesis
Linked pathways: ADP -> adenosine ribonucleotides de novo biosynthesis
Evidence in the reference record: experimental

Summary (from the reference record of this pathway):
Once ADP is formed (see adenosine ribonucleotides de novo biosynthesis) it can be converted to the deoxy form, dADP (dADP), by the enzyme ribonucleoside diphosphate reductase. The enzyme can only accept ribonucleoside diphosphates, and is inacative with the mono- or triphosphate forms. dADP is phosphorylated to the DNA precursor dATP (dATP) by the broad-substrate range nucleoside diphosphate kinase.
